Pathway: Pentose and glucuronate interconversions - Panthera uncia (snow leopard)
KEGG pathway puc00040
Organism: Panthera uncia (snow leopard) (Eukaryotes > Animals > Mammals > Carnivora)
Derived from the reference map by orthology, which does not show that the pathway is active here.
Class: Metabolism > Carbohydrate metabolism

[Glucuronate pathway (uronate pathway) (module M00014, complete in this genome)]
Step 1: UDP-glucose <=> UDP-glucuronate. UDP-glucose + H2O + 2 NAD+ <=> UDP-glucuronate + 2 NADH + 2 H+ (R00286, EC 1.1.1.22). Catalysed by UDPglucose 6-dehydrogenase: UGDH (125923578).
Step 2: UDP-glucuronate <=> beta-D-Glucuronoside. UDP-glucuronate + ROH <=> UDP + beta-D-Glucuronoside (R01383, EC 2.4.1.17). Catalysed by glucuronosyltransferase: 125911043, 125911044, 125922780, 125922781.
Step 3: beta-D-Glucuronoside => D-Glucuronate. H2O + beta-D-Glucuronoside <=> D-Glucuronate + Alcohol (R01478, EC 3.2.1.31). Catalysed by beta-glucuronidase: GUSB (125928153); klotho: KL (125933697).
Step 4: D-Glucuronate <=> L-Gulonate. L-Gulonate + NADP+ <=> D-Glucuronate + NADPH + H+ (R01481, EC 1.1.1.2). Catalysed by alcohol dehydrogenase (NADP+): AKR1A1 (125913500).
Step 5: L-Gulonate <=> 3-Dehydro-L-gulonate. L-Gulonate + NAD+ <=> 3-Dehydro-L-gulonate + NADH + H+ (R02640, EC 1.1.1.45). Catalysed by L-gulonate 3-dehydrogenase: CRYL1 (125934057).
Step 6: 3-Dehydro-L-gulonate <=> L-Xylulose. Reaction R01905. No gene is listed for this step.
Step 7: L-Xylulose <=> Xylitol. Xylitol + NADP+ <=> L-Xylulose + NADPH + H+ (R01904, EC 1.1.1.10). Catalysed by L-xylulose reductase: DCXR (125926229).
Step 8: Xylitol <=> D-Xylulose. Xylitol + NAD+ <=> D-Xylulose + NADH + H+ (R01896, EC 1.1.1.14). Catalysed by L-iditol 2-dehydrogenase: SORD (125909962).
Step 9: D-Xylulose <=> D-Xylulose 5-phosphate. ATP + D-Xylulose <=> ADP + D-Xylulose 5-phosphate (R01639, EC 2.7.1.17). Catalysed by xylulokinase: XYLB (125921428).

[Further reactions]
  D-Glucose 1-phosphate => UDP-glucose. UTP + D-Glucose 1-phosphate <=> Diphosphate + UDP-glucose (R00289, EC 2.7.7.9). Catalysed by UTP--glucose-1-phosphate uridylyltransferase: UGP2 (125936262).
  Xylitol <=> D-Xylose. Xylitol + NADP+ <=> D-Xylose + NADPH + H+ (R01431, EC 1.1.1.21). Catalysed by aldehyde reductase: AKR1B1 (125930156).
  D-Xylose => D-Xylonolactone. D-Xylose + NADP+ <=> D-Xylonolactone + NADPH + H+ (R01430, EC 1.1.1.179). Catalysed by dihydrodiol dehydrogenase / D-xylose 1-dehydrogenase (NADP): DHDH (125915137).
  D-Ribulose 5-phosphate <=> D-Xylulose 5-phosphate (R01529, EC 5.1.3.1). Catalysed by ribulose-phosphate 3-epimerase: RPE (125911241).
  D-Ribulose <=> D-Ribulose 5-phosphate. ATP + D-Ribulose <=> ADP + D-Ribulose 5-phosphate (R01526, EC 2.7.1.47). Catalysed by D-ribulokinase: FGGY (125912546).
  L-Arabitol <=> L-Arabinose. L-Arabitol + NAD+ <=> L-Arabinose + NADH + H+ (R01758, EC 1.1.1.21). Catalysed by aldehyde reductase: AKR1B1.
  L-Arabitol <=> L-Arabinose. L-Arabitol + NADP+ <=> L-Arabinose + NADPH + H+ (R01759, EC 1.1.1.21). Catalysed by aldehyde reductase: AKR1B1.
  D-Ribitol 5-phosphate <=> CDP-ribitol. CTP + D-Ribitol 5-phosphate <=> Diphosphate + CDP-ribitol (R02921, EC 2.7.7.40). Catalysed by D-ribitol-5-phosphate cytidylyltransferase: CRPPA (125929969).

[Compounds on the reference map, across all species]
Pyruvate; 2-Oxoglutarate; UDP-glucose; D-Glucose 1-phosphate; Glycerone phosphate; Glycerol; UDP-glucuronate; D-Xylose; D-Glucuronate; D-Ribulose 5-phosphate; 2-Dehydro-3-deoxy-D-gluconate; D-Arabinose; D-Xylulose 5-phosphate; L-Arabinose; Glycolaldehyde; D-Ribulose; D-Xylulose; L-Xylulose; D-Galacturonate; Xylitol; 2,5-Dioxopentanoate; Pectate; Ribitol; D-Lyxose; D-Xylonate; L-Ribulose; D-Mannonate; L-Arabitol; D-Tagaturonate; 3-Dehydro-L-gulonate; Pectin; CDP-ribitol; L-Gulonate; D-Altronate; D-Fructuronate; D-Ribitol 5-phosphate; L-Ribulose 5-phosphate; L-Lyxose; D-Arabitol; D-Xylonolactone; Digalacturonate; L-Glyceraldehyde; D-Xylono-1,4-lactone; beta-D-Glucuronoside; L-Xylulose 5-phosphate; 2-Dehydro-3-deoxy-D-xylonate; 5-Dehydro-4-deoxy-D-glucuronate; (4S)-4,6-Dihydroxy-2,5-dioxohexanoate; (4R,5S)-4,5,6-Trihydroxy-2,3-dioxohexanoate; D-Glucuronate 1-phosphate; L-Xylonate; L-Lyxonate; 4-(4-Deoxy-alpha-D-gluc-4-enuronosyl)-D-galacturonate; L-Xylulose 1-phosphate; 3-Dehydro-L-gulonate 6-phosphate; L-Galactonate; 2-Dehydro-3-deoxy-L-galactonate; D-Ribulose 1-phosphate; 4-Deoxy-L-threo-hex-4-enopyranuronate

[Modules complete in this genome]
  Ascorbate biosynthesis, animals, glucose-1P => ascorbate (M00129)
  Glucuronate pathway (uronate pathway) (M00014)

[Related pathways]
  Glycolysis / Gluconeogenesis; Citrate cycle (TCA cycle); Pentose phosphate pathway; Galactose metabolism; Ascorbate and aldarate metabolism; Amino sugar and nucleotide sugar metabolism; Glycerolipid metabolism; Inositol phosphate metabolism; Riboflavin metabolism
